Tyrosine metabolism in Bacteroides uniformis ERR2230138
Subsystem of AGORA2 Bacteroides uniformis ERR2230138, a genome-scale metabolic model of Bacteroides uniformis ERR2230138, version 2.01. It holds 5 reactions and 7 genes.

reaction | equation | compartment | EC | gene rule | PMID
PACCOAL2r: phenylacetate-CoA ligase (hydroxyphenylacetate) | 4-hydroxyphenylacetate + ATP + Coenzyme A <=> AMP + 4-Hydroxyphenylacetyl-CoA + Diphosphate | cytosol | 6.2.1.- | - | -
IOR3: indolepyruvate ferredoxin oxidoreductase (hydroxyphenylpyvurate) | 3-(4-hydroxyphenyl)pyruvate + Coenzyme A + Oxidized ferredoxin + proton <=> Carbon dioxide + Reduced ferredoxin + 4-Hydroxyphenylacetyl-CoA | cytosol | 1.2.7.8 | - | -
PPND: prephenate dehydrogenase | Nicotinamide adenine dinucleotide + Prephenate => 3-(4-hydroxyphenyl)pyruvate + Carbon dioxide + Nicotinamide adenine dinucleotide - reduced | cytosol | 1.3.1.12 | ERR2230138.contigs.RAST.CDS.978 | -
TYRTA: Tyrosine Transaminase | 2-Oxoglutarate + L-tyrosine <=> 3-(4-hydroxyphenyl)pyruvate + L-glutamate | cytosol | 2.6.1.1, 2.6.1.5, 2.6.1.57, 2.6.1.9 | (ERR2230138.contigs.RAST.CDS.2021 or ERR2230138.contigs.RAST.CDS.164 or ERR2230138.contigs.RAST.CDS.980 or ERR2230138.contigs.RAST.CDS.3897) or ERR2230138.contigs.RAST.CDS.980 or (ERR2230138.contigs.RAST.CDS.2981 and ERR2230138.contigs.RAST.CDS.4077) | -
PPND2: PrephenateNADP+ oxidoreductase(decarboxylating) | Nicotinamide adenine dinucleotide phosphate + Prephenate => 3-(4-hydroxyphenyl)pyruvate + Carbon dioxide + Nicotinamide adenine dinucleotide phosphate - reduced | cytosol | 1.3.1.13 | ERR2230138.contigs.RAST.CDS.978 | -